L-methionine biosynthesis via de novo pathway in Christensenella hongkongensis

Class: Amino-acid biosynthesis. Proteins placed by automatic annotation (unreviewed entries).

Sub-pathway: L-homoserine from L-aspartate
Step 1 of 3: aspartate kinase (EC 2.7.2.4). Genes: CHK_1472 (A0A0M2NLG7)
  L-aspartate + ATP = 4-phospho-L-aspartate + ADP [RHEA:23776]
Step 2 of 3: aspartate-semialdehyde dehydrogenase (EC 1.2.1.11). Genes: asd (CHK_1142, A0A0M2NFP5)
  L-aspartate 4-semialdehyde + phosphate + NADP(+) = 4-phospho-L-aspartate + NADPH + H(+) [RHEA:24284]
Step 3 of 3: homoserine dehydrogenase (EC 1.1.1.3). Genes: CHK_0845 (A0A0M2NHN9)
  L-homoserine + NADP(+) = L-aspartate 4-semialdehyde + NADPH + H(+) [RHEA:15761]

Sub-pathway: L-methionine from L-homocysteine (MetE route)
Step 1 of 1: 5-methyltetrahydropteroyltriglutamate--homocysteine S-methyltransferase (EC 2.1.1.14). Genes: metE (CHK_2232, A0A0M2NCF5)
  5-methyltetrahydropteroyltri-L-glutamate + L-homocysteine = tetrahydropteroyltri-L-glutamate + L-methionine [RHEA:21196]

Sub-pathway: O-acetyl-L-homoserine from L-homoserine
Step 1 of 1: homoserine O-acetyltransferase (EC 2.3.1.31). Genes: metAA (CHK_0313, A0A0M2NPR4)
  L-homoserine + acetyl-CoA = O-acetyl-L-homoserine + CoA [RHEA:13701]

Not placed at a step:
Member: 4-hydroxy-tetrahydrodipicolinate reductase (EC 1.17.1.8). Genes: dapB (CHK_1144, A0A0M2NK63)
  (S)-2,3,4,5-tetrahydrodipicolinate + NAD(+) + H2O = (2S,4S)-4-hydroxy-2,3,4,5-tetrahydrodipicolinate + NADH + H(+) [RHEA:35323]
  (S)-2,3,4,5-tetrahydrodipicolinate + NADP(+) + H2O = (2S,4S)-4-hydroxy-2,3,4,5-tetrahydrodipicolinate + NADPH + H(+) [RHEA:35331]
